# Cytoskeleton organisation > microtubular network > Kinesin microtubule-based motor protein activities > motor protein (Kinesin-5)

Organism: Davidia involucrata
Source: MapMan bin assignment (PLAZA 5.0)

Genes assigned to this bin (6):
- Dinv02790
- Dinv21186
- Dinv31703
- Dinv32828
- Dinv35646
- Dinv35678

Identifier: 20.1.3.4
Parent bin: Cytoskeleton organisation > microtubular network > Kinesin microtubule-based motor protein activities
